Pathway: Valine, leucine and isoleucine degradation - Pseudarthrobacter quantipunctorum
KEGG pathway pqa00280
Organism: Pseudarthrobacter quantipunctorum (Prokaryotes > Bacteria > Actinomycetota > Pseudarthrobacter)
Projected from a reference pathway through KEGG orthologs, so not all of it need apply to this organism.
Only part of this genome's gene assignments is listed here.
Class: Metabolism > Amino acid metabolism

## Reactions
- [Dihydrolipoyllysine-residue (2-methylpropanoyl)transferase] S-(3-methylbutanoyl)dihydrolipoyllysine => 3-Methylbutanoyl-CoA + Enzyme N6-(dihydrolipoyl)lysine. 3-Methylbutanoyl-CoA + Enzyme N6-(dihydrolipoyl)lysine <=> CoA + [Dihydrolipoyllysine-residue (2-methylpropanoyl)transferase] S-(3-methylbutanoyl)dihydrolipoyllysine (R04097, EC 2.3.1.168). Catalysed by 2-oxoisovalerate dehydrogenase E2 component (dihydrolipoyl transacylase): WHH00_19160.
- Enzyme N6-(dihydrolipoyl)lysine => Enzyme N6-(lipoyl)lysine. Enzyme N6-(dihydrolipoyl)lysine + NAD+ <=> Enzyme N6-(lipoyl)lysine + NADH + H+ (R07618, EC 1.8.1.4). Catalysed by dihydrolipoyl dehydrogenase: lpdA (WHH00_10915).
- 3-Methylcrotonyl-CoA => 3-Methylglutaconyl-CoA. ATP + 3-Methylcrotonyl-CoA + HCO3- <=> ADP + Orthophosphate + 3-Methylglutaconyl-CoA (R04138, EC 6.4.1.4). Catalysed by 3-methylcrotonyl-CoA carboxylase alpha subunit: WHH00_11960; 3-methylcrotonyl-CoA carboxylase beta subunit: WHH00_11965.
- [Dihydrolipoyllysine-residue (2-methylpropanoyl)transferase] S-(2-methylbutanoyl)dihydrolipoyllysine => (S)-2-Methylbutanoyl-CoA + Enzyme N6-(dihydrolipoyl)lysine. (S)-2-Methylbutanoyl-CoA + Enzyme N6-(dihydrolipoyl)lysine <=> CoA + [Dihydrolipoyllysine-residue (2-methylpropanoyl)transferase] S-(2-methylbutanoyl)dihydrolipoyllysine (R03174, EC 2.3.1.168). Catalysed by 2-oxoisovalerate dehydrogenase E2 component (dihydrolipoyl transacylase): WHH00_19160.
- 2-Methylbut-2-enoyl-CoA => (2S,3S)-3-Hydroxy-2-methylbutanoyl-CoA. (2S,3S)-3-Hydroxy-2-methylbutanoyl-CoA <=> 2-Methylbut-2-enoyl-CoA + H2O (R04204, EC 4.2.1.17). Catalysed by enoyl-CoA hydratase: WHH00_16050.
- Acetyl-CoA <=> Acetoacetyl-CoA. 2 Acetyl-CoA <=> CoA + Acetoacetyl-CoA (R00238, EC 2.3.1.9). Catalysed by acetyl-CoA C-acetyltransferase: WHH00_04940, WHH00_09325.
- [Dihydrolipoyllysine-residue (2-methylpropanoyl)transferase] S-(2-methylpropanoyl)dihydrolipoyllysine => 2-Methylpropanoyl-CoA + Enzyme N6-(dihydrolipoyl)lysine. 2-Methylpropanoyl-CoA + Enzyme N6-(dihydrolipoyl)lysine <=> CoA + [Dihydrolipoyllysine-residue (2-methylpropanoyl)transferase] S-(2-methylpropanoyl)dihydrolipoyllysine (R02662, EC 2.3.1.168). Catalysed by 2-oxoisovalerate dehydrogenase E2 component (dihydrolipoyl transacylase): WHH00_19160.
- 2-Methylprop-2-enoyl-CoA => (S)-3-Hydroxyisobutyryl-CoA. 2-Methylprop-2-enoyl-CoA + H2O <=> (S)-3-Hydroxyisobutyryl-CoA (R04224, EC 4.2.1.17). Catalysed by enoyl-CoA hydratase: WHH00_16050.
- 3-Methylcrotonyl-CoA <=> 3-Hydroxyisovaleryl-CoA. 3-Hydroxyisovaleryl-CoA <=> 3-Methylcrotonyl-CoA + H2O (R04137, EC 4.2.1.17). Catalysed by enoyl-CoA hydratase: WHH00_16050.
- 2-Methyl-3-oxopropanoate => Propanoyl-CoA. 2-Methyl-3-oxopropanoate + CoA + NAD+ <=> Propanoyl-CoA + CO2 + NADH + H+ (R00922, EC 1.2.1.27). Catalysed by malonate-semialdehyde dehydrogenase (acetylating) / methylmalonate-semialdehyde dehydrogenase: WHH00_14620.
- L-3-Aminoisobutanoate <=> (S)-Methylmalonate semialdehyde. L-3-Aminoisobutanoate + 2-Oxoglutarate <=> (S)-Methylmalonate semialdehyde + L-Glutamate (R04188, EC 2.6.1.22). Catalysed by 4-aminobutyrate aminotransferase / (S)-3-amino-2-methylpropionate transaminase / 5-aminovalerate transaminase: gabT (WHH00_04280).
